Organism: Caulochytrium protostelioides. Proteins placed by automatic annotation (unreviewed entries).

Sub-pathway: succinate from succinyl-CoA (ligase route)
Step 1 of 1: succinate--CoA ligase (ADP-forming) (EC 6.2.1.5). Genes: CXG81DRAFT_28395 (A0A4P9X1A7), CXG81DRAFT_24356 (A0A4P9XCA0)
  succinate + ATP + CoA = succinyl-CoA + ADP + phosphate [RHEA:17661]

Sub-pathway: fumarate from succinate (eukaryal route)
Step 1 of 1: succinate dehydrogenase (EC 1.3.5.1). Genes: CXG81DRAFT_11417 (A0A4P9WZ43), CXG81DRAFT_8473 (A0A4P9XFG7)
  a quinone + succinate = fumarate + a quinol [RHEA:40523]

Not placed at a step:
Other members. Genes: CXG81DRAFT_15794 (A0A4P9WV81), CXG81DRAFT_3808 (A0A4P9X207), CXG81DRAFT_20545 (A0A4P9X2Y5)

Pathway: tricarboxylic acid cycle (carbohydrate metabolism) in Caulochytrium protostelioides.
